7,8-dihydroneopterin triphosphate biosynthesis in Candidatus Accumulibacter adjunctus

Class: Cofactor biosynthesis. Proteins placed by automatic annotation (unreviewed entries).

Sub-pathway: 7,8-dihydroneopterin triphosphate from GTP
Step 1 of 1: GTP cyclohydrolase I (EC 3.5.4.16). Genes: folE (AW08_00990, A0A011MFS4), folE2_1 (AW08_01474, A0A011N077), folE2_2 (AW08_01715, A0A011PN72)
  GTP + H2O = 7,8-dihydroneopterin 3'-triphosphate + formate + H(+) [RHEA:17473]
